Clusters of the STRING functional association network
Organism: Mycobacterium colombiense CECT 3035

Mixed, incl. PAS fold, and NYN domain: MCOL_V222573, MCOL_V222558, MCOL_V222553, MCOL_V222548, MCOL_V200375, MCOL_V200365, MCOL_V200360
Mixed, incl. Helix-turn-helix domain, and Transport accessory protein MmpS, C-terminal: MCOL_V220326, MCOL_V220321, MCOL_V220316, MCOL_V220311, MCOL_V220306, MCOL_V208435, MCOL_V208420, MCOL_V208415, MCOL_V208410, MCOL_V208405
Mixed, incl. Helix-turn-helix domain, and Transport accessory protein MmpS, C-terminal: MCOL_V208435, MCOL_V208420, MCOL_V208415, MCOL_V208410, MCOL_V208405
Mixed, incl. Domain of unknown function DUF732, and Alpha/beta hydrolase fold: MCOL_V220326, MCOL_V220321, MCOL_V220316, MCOL_V220311, MCOL_V220306
Phosphate ion transport: MCOL_V225327, MCOL_V225332, MCOL_V225337, MCOL_V225342, MCOL_V226482, MCOL_V226487, pstB, MCOL_V226497, MCOL_V226502, MCOL_V226507, MCOL_V213320, MCOL_V213315, MCOL_V213310, MCOL_V213300, MCOL_V210810, MCOL_V216724, MCOL_V215559, MCOL_V215554, pstB-2, MCOL_V215544
Phosphate ion transport: MCOL_V225327, MCOL_V225332, MCOL_V225337, MCOL_V225342, pstB, MCOL_V226497, MCOL_V226502, MCOL_V226507, MCOL_V216724, MCOL_V215559, MCOL_V215554, pstB-2, MCOL_V215544
Phosphate ion transmembrane transport: pstB, MCOL_V226497, MCOL_V226502, MCOL_V226507, MCOL_V215559, MCOL_V215554, pstB-2, MCOL_V215544
Mostly uncharacterized, incl. Regulation of secretion, and Phage capsid: GCA_002105755_00599, GCA_002105755_00600, MCOL_V219251, GCA_002105755_00602, MCOL_V219241, MCOL_V219236, GCA_002105755_00605, MCOL_V207550, MCOL_V207545, MCOL_V207540, MCOL_V212525, MCOL_V212520, MCOL_V212510, MCOL_V211965, MCOL_V211960, MCOL_V211955, MCOL_V211950, MCOL_V211945, MCOL_V211125, MCOL_V201730, MCOL_V201725, MCOL_V201720, MCOL_V201715, MCOL_V215749, MCOL_V215744, MCOL_V215739, MCOL_V215734, MCOL_V214104
Mostly uncharacterized, incl. Regulation of secretion, and MDMPI C-terminal: MCOL_V207550, MCOL_V207545, MCOL_V207540, MCOL_V212525, MCOL_V212520, MCOL_V212510, MCOL_V211965, MCOL_V211960, MCOL_V211955, MCOL_V211950, MCOL_V211945, MCOL_V211125, MCOL_V201730, MCOL_V201725, MCOL_V201720, MCOL_V201715, MCOL_V215749, MCOL_V215744, MCOL_V215739, MCOL_V215734, MCOL_V214104
Mixed, incl. Regulation of secretion, and MDMPI C-terminal: MCOL_V207550, MCOL_V207545, MCOL_V207540, MCOL_V212525, MCOL_V212520, MCOL_V212510, MCOL_V211125, MCOL_V201730, MCOL_V201725, MCOL_V201720, MCOL_V201715, MCOL_V215749, MCOL_V215744, MCOL_V215739, MCOL_V215734, MCOL_V214104
Mixed, incl. Regulation of secretion, and Cold shock, CspA: MCOL_V207550, MCOL_V207545, MCOL_V207540, MCOL_V212525, MCOL_V212520, MCOL_V212510, MCOL_V211125, MCOL_V215749, MCOL_V215744, MCOL_V215739, MCOL_V215734
Mixed, incl. Regulation of secretion, and Cold shock, CspA: MCOL_V207550, MCOL_V207545, MCOL_V207540, MCOL_V212525, MCOL_V212520, MCOL_V211125
Mixed, incl. MDMPI C-terminal, and Major facilitator, sugar transporter-like: MCOL_V201730, MCOL_V201725, MCOL_V201720, MCOL_V201715, MCOL_V214104
Mixed, incl. 2,4-diaminopentanoate dehydrogenase, C-terminal domain, and Cutinase/acetylxylan esterase: MCOL_V211965, MCOL_V211960, MCOL_V211955, MCOL_V211950, MCOL_V211945
Mixed, incl. Phage capsid, and Coiled coil: GCA_002105755_00599, GCA_002105755_00600, MCOL_V219251, GCA_002105755_00602, MCOL_V219241, MCOL_V219236, GCA_002105755_00605
Mixed, incl. 4Fe-4S single cluster domain of Ferredoxin I, and Sulfotransferase family: MCOL_V220241, MCOL_V220236, MCOL_V220231, MCOL_V220226, MCOL_V220221, MCOL_V220216
Mixed, incl. Major facilitator, sugar transporter-like, and Protein of unknown function DUF488: MCOL_V209010, MCOL_V209005, MCOL_V209000, MCOL_V208995, MCOL_V210825, MCOL_V210820, GCA_002105755_03790, MCOL_V210815, MCOL_V202330, MCOL_V201685, MCOL_V201680, MCOL_V201675, MCOL_V201670, MCOL_V200745, MCOL_V200740, MCOL_V200735, MCOL_V200725, MCOL_V200720, MCOL_V215919, MCOL_V215909, MCOL_V215899, MCOL_V214144
Mixed, incl. Major facilitator, sugar transporter-like, and Small multidrug resistance protein: MCOL_V210825, MCOL_V210820, GCA_002105755_03790, MCOL_V210815, MCOL_V200745, MCOL_V200740, MCOL_V200735, MCOL_V200725, MCOL_V200720, MCOL_V215919, MCOL_V215909, MCOL_V215899
Mixed, incl. Major facilitator, sugar transporter-like, and Small multidrug resistance protein: MCOL_V210825, MCOL_V210820, GCA_002105755_03790, MCOL_V210815, MCOL_V215919, MCOL_V215909, MCOL_V215899
Mixed, incl. Amino acid permease/ SLC12A domain, and SGNH domain: MCOL_V200745, MCOL_V200740, MCOL_V200735, MCOL_V200725, MCOL_V200720
Mixed, incl. Protein of unknown function DUF488, and Sugar/inositol transporter: MCOL_V202330, MCOL_V201685, MCOL_V201680, MCOL_V201675, MCOL_V201670, MCOL_V214144
Mixed, incl. Lipase maturation factor, and Peptidoglycan recognition protein: GCA_002105755_01521, MCOL_V207710, MCOL_V205680, MCOL_V205675, MCOL_V211280, GCA_002105755_04249, MCOL_V202315, MCOL_V202305, MCOL_V214304, MCOL_V214289, MCOL_V214284
Lipase maturation factor, and Peptidoglycan recognition protein: MCOL_V211280, GCA_002105755_04249, MCOL_V202315, MCOL_V202305, MCOL_V214304
Mixed, incl. Berberine/berberine-like, and PknH-like extracellular domain: MCOL_V221911, MCOL_V220191, MCOL_V219171, MCOL_V212105, MCOL_V212095, MCOL_V212090, MCOL_V212085, MCOL_V210610, MCOL_V210605, MCOL_V210600
Berberine/berberine-like, and PknH-like extracellular domain: MCOL_V221911, MCOL_V220191, MCOL_V219171, MCOL_V212105, MCOL_V210605
Mostly uncharacterized, incl. PhoH-like protein, and NodB homology domain: MCOL_V209290, MCOL_V209285, GCA_002105755_01208, GCA_002105755_01209, MCOL_V209275, MCOL_V224452, MCOL_V224457, MCOL_V201950, MCOL_V214064, MCOL_V214059, MCOL_V214054
Uncharacterized: MCOL_V209290, MCOL_V209285, GCA_002105755_01208, GCA_002105755_01209, MCOL_V209275
Mostly uncharacterized, incl. CbbQ/NirQ/NorQ C-terminal , and PAS fold: MCOL_V207990, MCOL_V207985, MCOL_V207980, MCOL_V207975, MCOL_V207970, MCOL_V207965, MCOL_V207960, GCA_002105755_01904, MCOL_V205860, MCOL_V205855, MCOL_V224852, GCA_002105755_02822, MCOL_V224857, MCOL_V214984, MCOL_V214979, MCOL_V214974, MCOL_V214969
Mixed, incl. CbbQ/NirQ/NorQ C-terminal , and Von Willebrand factor, type A: MCOL_V207985, MCOL_V207980, MCOL_V207975, MCOL_V207970, MCOL_V207965, MCOL_V207960
Mixed, incl. PAS fold, and Cationic antimicrobial peptide (CAMP) resistance: GCA_002105755_01904, MCOL_V205860, MCOL_V205855, MCOL_V214984, MCOL_V214979, MCOL_V214974, MCOL_V214969
Mixed, incl. Acyl-coenzyme A thioesterase 13, and Short chain dehydrogenase: MCOL_V211875, MCOL_V211870, MCOL_V211865, MCOL_V211860, MCOL_V211855
Mostly uncharacterized, incl. Protein of unknown function DUF4226, and Response to bacterium: MCOL_V220176, MCOL_V220171, MCOL_V220166, MCOL_V220161, MCOL_V211565, MCOL_V211560, MCOL_V210410, MCOL_V210405, MCOL_V210400, MCOL_V210395, MCOL_V210390, MCOL_V210385, MCOL_V210380, MCOL_V210375, whiB-2, MCOL_V210360, MCOL_V210355, MCOL_V203330, MCOL_V203325, MCOL_V203320, MCOL_V202395, GCA_002105755_04233, GCA_002105755_04234, MCOL_V202385, MCOL_V202375, MCOL_V214449
Mostly uncharacterized, incl. Protein of unknown function DUF4226, and Pirin, C-terminal domain: MCOL_V210410, MCOL_V210405, MCOL_V210400, MCOL_V210395, MCOL_V210390, MCOL_V210385, MCOL_V210380, MCOL_V210375, whiB-2, MCOL_V210360, MCOL_V210355, MCOL_V202395, GCA_002105755_04233, GCA_002105755_04234, MCOL_V202385, MCOL_V202375
Mixed, incl. Protein of unknown function DUF4226, and Transcription factor WhiB: MCOL_V210400, MCOL_V210395, MCOL_V210390, MCOL_V210385, MCOL_V210380, MCOL_V210375, whiB-2
Mixed, incl. Putative sensory transduction regulator YbjN, and Metal-dependent hydrolase: MCOL_V202395, GCA_002105755_04233, GCA_002105755_04234, MCOL_V202385, MCOL_V202375
Mixed, incl. Response to bacterium, and Alkyl sulfatase dimerisation: MCOL_V220176, MCOL_V220171, MCOL_V220166, MCOL_V220161, MCOL_V211565, MCOL_V211560, MCOL_V214449
Uncharacterized: GCA_002105755_00414, MCOL_V220156, MCOL_V220151, MCOL_V220146, MCOL_V220141, MCOL_V220136, MCOL_V220131
Inhibition of nitric oxide production, and PE family: MCOL_V209680, MCOL_V209675, MCOL_V209670, GCA_002105755_01127, GCA_002105755_01128, MCOL_V209660, MCOL_V209655, MCOL_V209650, MCOL_V209645, MCOL_V209640, MCOL_V209635, MCOL_V209610, MCOL_V209605, MCOL_V209600, MCOL_V209595, MCOL_V207840, MCOL_V205555, MCOL_V217083, MCOL_V217078, MCOL_V224652, MCOL_V224657, MCOL_V224672, MCOL_V211240, MCOL_V211235, GCA_002105755_03802, MCOL_V210760, MCOL_V210755, MCOL_V210750, MCOL_V210745, MCOL_V210740, GCA_002105755_03808, GCA_002105755_03809, GCA_002105755_04621, MCOL_V200475, MCOL_V200470, MCOL_V214454
PPE family, C-terminal, and PE family: MCOL_V209680, MCOL_V209675, MCOL_V209670, GCA_002105755_01127, GCA_002105755_01128, MCOL_V209660, MCOL_V209655, MCOL_V209650, MCOL_V209645, MCOL_V209640, MCOL_V209635, MCOL_V209610, MCOL_V209605, MCOL_V209600, MCOL_V209595, MCOL_V207840, MCOL_V205555, MCOL_V217083, MCOL_V217078, MCOL_V224652, MCOL_V224657, MCOL_V224672, MCOL_V211240, MCOL_V211235, GCA_002105755_04621, MCOL_V200475, MCOL_V200470, MCOL_V214454
Mostly uncharacterized, incl. Luciferase-like, F420-dependent oxidoreductase, MSMEG2256, predicted, and TrkA-N domain: MCOL_V204805, MCOL_V204800, MCOL_V204795, MCOL_V204790, MCOL_V204785, MCOL_V204780, MCOL_V204775, MCOL_V204770, MCOL_V204765, MCOL_V204760, MCOL_V204755, MCOL_V204750, MCOL_V204745
